MapMan bin: Protein translocation > chloroplast > thylakoid membrane SRP insertion system
Species: Musa acuminata
Database: MapMan bin assignment (PLAZA 5.0)
Identifier: 23.1.7
Parent bin: Protein translocation > chloroplast
Child terms with annotated genes: Protein translocation > chloroplast > thylakoid membrane SRP insertion system > TIC-to-SRP handover factor (LTD) (3); Protein translocation > chloroplast > thylakoid membrane SRP insertion system > stromal sorting factor (STIC2) (2); Protein translocation > chloroplast > thylakoid membrane SRP insertion system > SRP43-SRP54 transit complex (2); Protein translocation > chloroplast > thylakoid membrane SRP insertion system > SRP receptor protein (cpFtsY) (1); Protein translocation > chloroplast > thylakoid membrane SRP insertion system > membrane insertase (ALB3/ALB4) (3)

Protein translocation > chloroplast > thylakoid membrane SRP insertion system > TIC-to-SRP handover factor (LTD) (3):
Ma09_g11310, Ma06_g31070, Ma09_g30790

Protein translocation > chloroplast > thylakoid membrane SRP insertion system > stromal sorting factor (STIC2) (2):
Ma03_g13100, Ma04_g27090

Protein translocation > chloroplast > thylakoid membrane SRP insertion system > SRP43-SRP54 transit complex (2):
Ma10_g15750, Ma08_g14060

Protein translocation > chloroplast > thylakoid membrane SRP insertion system > SRP receptor protein (cpFtsY) (1):
Ma11_g06770

Protein translocation > chloroplast > thylakoid membrane SRP insertion system > membrane insertase (ALB3/ALB4) (3):
Ma05_g27820, Ma09_g03980, Ma05_g30980
